One subsystem of Minicystis-rosea (paromita98/RECONSTRUCTION-OF-GENOME-SCALE-METABOLIC-MODEL), a genome-scale metabolic model of Minicystis rosea: 11 reactions and 3 genes.

1. 5,6-Dihydrouracil:NADP+ oxidoreductase, EC 1.3.1.2
   NADP + Hydrouracil <-> H+ + NADPH + Uracil  (cytosol)
   Genes: NZ_CP016211_1_15294954_15293638

2. 5,6-Dihydrothymine:NADP+ oxidoreductase, EC 1.3.1.2
   NADP + Dihydrothymine <-> H+ + NADPH + Thymine  (cytosol)
   Genes: NZ_CP016211_1_15294954_15293638

3. 5,6-Dihydrouracil amidohydrolase, EC 3.5.2.2
   H2O + Hydrouracil -> H+ + 3-Ureidopropanoate  (cytosol)
   Genes: NZ_CP016211_1_13993682_13992375

4. N-Carbamoyl-beta-alanine amidohydrolase, EC 3.5.1.6
   2 H+ + H2O + 3-Ureidopropanoate -> CO2 + NH3 + beta-Alanine  (cytosol)
   Genes: NZ_CP016211_1_15297435_15296590

5. 5,6-Dihydrothymine amidohydrolase, EC 3.5.2.2
   H2O + Dihydrothymine <-> H+ + 3-Ureidoisobutyrate  (cytosol)
   Genes: NZ_CP016211_1_13993682_13992375

6. 3-Ureidoisobutyrate amidohydrolase, EC 3.5.1.6
   2 H+ + H2O + 3-Ureidoisobutyrate -> CO2 + NH3 + 3-Aminoisobutanoate  (cytosol)
   Genes: NZ_CP016211_1_15297435_15296590

7. 3-Ureidoisobutyrate amidohydrolase, EC 3.5.1.6
   2 H+ + H2O + 3-Ureidoisobutyrate -> CO2 + NH3 + D-3-Amino-isobutanoate  (cytosol)
   Genes: NZ_CP016211_1_15297435_15296590

8. 3-Ureidoisobutyrate amidohydrolase, EC 3.5.1.6
   2 H+ + H2O + 3-Ureidoisobutyrate -> CO2 + NH3 + L-3-Amino-isobutyrate  (cytosol)
   Genes: NZ_CP016211_1_15297435_15296590

9. 5,6-dihydro-5-fluorouracil:NADP+ 5-oxidoreductase, EC 1.3.1.2
   H+ + NADPH + 5-FU <-> NADP + 5-Fluorodihydrouracil  (cytosol)
   Genes: NZ_CP016211_1_15294954_15293638

10. 5,6-dihydro-5-fluorouracil amidohydrolase, EC 3.5.2.2
   H2O + 5-Fluorodihydrouracil <-> H+ + 2-Fluoro-3-ureidopropionic acid  (cytosol)
   Genes: NZ_CP016211_1_13993682_13992375

11. alpha-fluoro-beta-ureidopropionic acid amidohydrolase, EC 3.5.1.6
   2 H+ + H2O + 2-Fluoro-3-ureidopropionic acid -> CO2 + NH3 + alpha-Fluoro-beta-alanine  (cytosol)
   Genes: NZ_CP016211_1_15297435_15296590

Genes: NZ_CP016211_1_15297435_15296590, NZ_CP016211_1_15294954_15293638, NZ_CP016211_1_13993682_13992375

Subsystem: uracil degradation I (reductive)